Glyoxylate and dicarboxylate metabolism in Crenotalea thermophila DSM 14807
Subsystem of EMBL GEMs Crenotalea thermophila DSM 14807, a genome-scale metabolic model of Crenotalea thermophila DSM 14807. It holds 3 reactions and 1 gene.
The model file names no subsystems; reactions are grouped by the subsystem or pathway that their identifiers have in BiGG, VMH, KEGG or MetaCyc, so a group may be only a fragment of its pathway.

- Formate [cytosol] + 2 Ferricytochrome c6 [periplasm] → CO2 [cytosol] + H+ [cytosol] + 2 Ferrocytochrome c6 [periplasm]. Formate Dehydrogenase (ferrocytochrome c6) (periplasm), encoded by WP_092460175.1.
- Glycolate + O2 → Glyoxylate + Hydrogen peroxide in the cytosol. Glycolate oxidase (EC 1.1.3.15), no gene assigned.
- Glyoxylate + L-Serine ⇌ Glycine + Hydroxypyruvate in the cytosol. Serine-glyoxilate aminotransferase (EC 2.6.1.45), no gene assigned.